One subsystem of ecModel (Yeast-Species-GEMs, ec_Lachancea_fermentati_GEM), a genome-scale metabolic model of Lachancea fermentati: 20 reactions and 13 genes.

reaction | equation | compartment | EC | gene rule | PMID
aldehyde dehydrogenase (3-aminopropanal, NAD) | 3-aminopropanal + H2O + NAD => beta-alanine + 2 H+ + NADH | cytoplasm | 1.2.1.3 | HFD1 or ALD3 or ALD2 | -
aldehyde dehydrogenase (acetaldehyde, NADP) | acetaldehyde + H2O + NADP(+) => acetate + 2 H+ + NADPH | cytoplasm | 1.2.1.4 | ALD6 | -
aldehyde dehydrogenase (acetylaldehyde, NAD) | acetaldehyde + H2O + NAD => acetate + 2 H+ + NADH | mitochondrion | 1.2.1.5 | ALD4 | -
aldehyde dehydrogenase (acetylaldehyde, NADP) | acetaldehyde + H2O + NADP(+) => acetate + 2 H+ + NADPH | mitochondrion | 1.2.1.5 | ALD5 or ALD4 | -
aldehyde dehydrogenase (indole-3-acetaldehyde, NAD) | H2O + indol-3-ylacetaldehyde + NAD => 2 H+ + indole-3-acetate + NADH | mitochondrion | 1.2.1.5 | ALD4 | -
aldehyde dehydrogenase (indole-3-acetaldehyde, NADP) | H2O + indol-3-ylacetaldehyde + NADP(+) => 2 H+ + indole-3-acetate + NADPH | cytoplasm | 1.2.1.4 | ALD6 | -
aldehyde dehydrogenase (indole-3-acetaldehyde, NADP) | H2O + indol-3-ylacetaldehyde + NADP(+) => 2 H+ + indole-3-acetate + NADPH | mitochondrion | 1.2.1.5 | ALD5 or ALD4 | -
aldehyde dehydrogenase (phenylacetaldehyde, NAD) | H2O + NAD + phenylacetaldehyde => 2 H+ + NADH + phenylacetic acid | cytoplasm | 1.2.1.3 | ALD3 or ALD2 | -
Aminobutyraldehyde dehydrogenase | 4-aminobutanal + H2O + NAD => gamma-aminobutyrate + 2 H+ + NADH | mitochondrion | 1.2.1.5 | ALD4 | -
ATP phosphoribosyltransferase | ATP + PRPP => 5-phosphoribosyl-ATP + diphosphate | cytoplasm | 2.4.2.17 | HIS1 | -
phosphoribosyl-ATP pyrophosphatase (No1) | 5-phosphoribosyl-ATP + H2O + 7.9365e-06 prot_A0A1G4MGL5 => 1-(5-phosphoribosyl)-5'-AMP + diphosphate + H+ | cytoplasm | - | HIS4 | -
phosphoribosyl-AMP cyclohydrolase (No1) | 1-(5-phosphoribosyl)-5'-AMP + H2O + 7.9365e-06 prot_A0A1G4MGL5 => 1-(5-phospho-D-ribosyl)-5-[(5-phospho-D-ribosylamino)methylideneamino]imidazole-4-carboxamide | cytoplasm | - | HIS4 | -
1-(5-phosphoribosyl)-5-[(5-phosphoribosylamino)methylideneamino)imidazole-4-carboxamide isomerase (No1) | 1-(5-phospho-D-ribosyl)-5-[(5-phospho-D-ribosylamino)methylideneamino]imidazole-4-carboxamide + 8.6806e-06 prot_A0A1G4MBH4 => 5-[(5-phospho-1-deoxy-D-ribulos-1-ylamino)methylideneamino]-1-(5-phospho-D-ribosyl)imidazole-4-carboxamide | cytoplasm | - | HIS6 | -
Imidazole-glycerol-3-phosphate synthase (No1) | 5-[(5-phospho-1-deoxy-D-ribulos-1-ylamino)methylideneamino]-1-(5-phospho-D-ribosyl)imidazole-4-carboxamide + L-glutamine + 4.4452e-08 prot_A0A1G4M9K9 => AICAR + D-erythro-1-(imidazol-4-yl)glycerol 3-phosphate + H+ + L-glutamate | cytoplasm | - | HIS7 | -
imidazoleglycerol-phosphate dehydratase (No1) | D-erythro-1-(imidazol-4-yl)glycerol 3-phosphate + 2.7778e-07 prot_A0A1G4MI72 => 3-(imidazol-4-yl)-2-oxopropyl dihydrogen phosphate + H2O | cytoplasm | - | HIS3 | -
histidinol-phosphate transaminase | 3-(imidazol-4-yl)-2-oxopropyl dihydrogen phosphate + L-glutamate => 2-oxoglutarate + L-histidinol phosphate | cytoplasm | 2.6.1.9 | HIS5 | -
histidinol-phosphatase (No1) | H2O + L-histidinol phosphate + 1.298e-07 prot_A0A1G4MFC2 => L-histidinol + phosphate | cytoplasm | - | HIS2 | -
histidinol dehydrogenase (No1) | H2O + L-histidinol + 2 NAD + 7.9365e-06 prot_A0A1G4MGL5 => 3 H+ + L-histidine + 2 NADH | cytoplasm | - | HIS4 | -
acetaldehyde dehydrogenase | acetaldehyde + H2O + NAD => acetate + H+ + NADH | cytoplasm | 1.2.1.3 | HFD1 or ALD2 or ALD5 or ALD4 | -
raffinose invertase (No1) | raffinose [extracellular] + 8.6806e-06 prot_A0A1G4MBH4 [cytoplasm] => D-fructose [extracellular] + melibiose [extracellular] | several | - | HIS6 | -

Genes: HFD1, ALD3, ALD2, ALD6, ALD4, ALD5, HIS1, HIS5, HIS6, HIS4, HIS2, HIS7, HIS3

Subsystem: Histidine metabolism